MapMan bin: Lipid metabolism > glycerolipid biosynthesis > phosphatidylethanolamine > CDP-ethanolamine pathway > aminoalcohol phosphotransferase
Species: Erigeron canadensis
Database: MapMan bin assignment (PLAZA 5.0)
Identifier: 5.2.4.1.4
Parent bin: Lipid metabolism > glycerolipid biosynthesis > phosphatidylethanolamine > CDP-ethanolamine pathway

Genes assigned to this bin (3):
- ECA232G3768
- ECA233G5252
- ECA238G1707
